One subsystem of EMBL GEMs Pseudomonas zeshuii KACC 15471, a genome-scale metabolic model of Pseudomonas zeshuii KACC 15471: 12 reactions and 15 genes.
The model file names no subsystems; reactions are grouped by the subsystem or pathway that their identifiers have in BiGG, VMH, KEGG or MetaCyc, so a group may be only a fragment of its pathway.

reaction | equation | compartment | EC | gene rule | PMID
Glucose 6-phosphate dehydrogenase | D-Glucose 6-phosphate + NADP+ <=> 6-phospho-D-glucono-1,5-lactone + H+ + NADPH | cytosol | 1.1.1.49 | WP_010798438.1 | -
6-phosphogluconolactonase | 6-phospho-D-glucono-1,5-lactone + H2O => 6-Phospho-D-gluconate + H+ | cytosol | 3.1.1.31 | WP_010796392.1 or WP_010798437.1 | -
6-phosphogluconate dehydratase | 6-Phospho-D-gluconate => 2-Dehydro-3-deoxy-D-gluconate 6-phosphate + H2O | cytosol | 4.2.1.12 | WP_073450719.1 | -
2-dehydro-3-deoxy-phosphogluconate aldolase | 2-Dehydro-3-deoxy-D-gluconate 6-phosphate => Glyceraldehyde 3-phosphate + Pyruvate | cytosol | 4.1.2.55 | WP_037030287.1 | -
Transaldolase | Glyceraldehyde 3-phosphate + Sedoheptulose 7-phosphate <=> D-Erythrose 4-phosphate + D-Fructose 6-phosphate | cytosol | 2.2.1.2 | WP_010794876.1 or WP_010795653.1 | -
Transketolase | D-Erythrose 4-phosphate + D-Xylulose 5-phosphate <=> D-Fructose 6-phosphate + Glyceraldehyde 3-phosphate | cytosol | 2.2.1.1 | WP_010795652.1 or WP_010796103.1 or (WP_010799084.1 and WP_010799085.1) | -
Transketolase | Alpha-D-Ribose 5-phosphate + D-Xylulose 5-phosphate <=> Glyceraldehyde 3-phosphate + Sedoheptulose 7-phosphate | cytosol | 2.2.1.1 | WP_010795652.1 or WP_010796103.1 or (WP_010799084.1 and WP_010799085.1) | -
Phosphogluconate dehydrogenase | 6-Phospho-D-gluconate + NADP+ => CO2 + NADPH + D-Ribulose 5-phosphate | cytosol | 1.1.1.44 | WP_010795654.1 | -
Ribulose 5-phosphate 3-epimerase | D-Ribulose 5-phosphate <=> D-Xylulose 5-phosphate | cytosol | 5.1.3.1 | WP_010795969.1 | -
Ribose-5-phosphate isomerase | Alpha-D-Ribose 5-phosphate <=> D-Ribulose 5-phosphate | cytosol | 5.3.1.6 | WP_010796981.1 | -
Glucose 6 phosphate isomerase | D-Glucose 6-phosphate <=> Beta D glucose 6 phosphate | cytosol | 5.3.1.9 | WP_010796823.1 | -
Beta-D-Glucose-6-phosphate NADP+ 1-oxoreductase | NADP+ + Beta D glucose 6 phosphate => 6-phospho-D-glucono-1,5-lactone + H+ + NADPH | cytosol | 1.1.1.49 | WP_010798438.1 | -

Genes: WP_037030287.1, WP_073450719.1, WP_010798438.1, WP_010796823.1, WP_010795654.1, WP_010796392.1, WP_010798437.1, WP_010795969.1, WP_010796981.1, WP_010794876.1, WP_010795653.1, WP_010795652.1, WP_010796103.1, WP_010799084.1, WP_010799085.1

Subsystem: Pentose phosphate pathway